# D-Amino acid metabolism - Lautropia mirabilis
KEGG pathway lmir00470
Organism: Lautropia mirabilis (Prokaryotes > Bacteria > Betaproteobacteria > Lautropia)
The steps and any description are KEGG's general ones. This genome's genes are matched to them by orthology.
Only part of this genome's gene assignments is listed here.
Class: Metabolism > Metabolism of other amino acids

Reactions:
- D-Ornithine <=> 5-Amino-2-oxopentanoic acid. D-Ornithine + 2-Oxo acid <=> 5-Amino-2-oxopentanoic acid + D-Amino acid (R02459, EC 2.6.1.21). Catalysed by D-alanine transaminase: dat (NCTC12852_00632).
- D-Arginine <=> 5-Guanidino-2-oxopentanoate. D-Arginine + 2-Oxo acid <=> 5-Guanidino-2-oxopentanoate + D-Amino acid (R02924, EC 2.6.1.21). Catalysed by D-alanine transaminase: dat.
- L-Alanine <=> D-Alanine (R00401, EC 5.1.1.1). Catalysed by alanine racemase: dadX (NCTC12852_01851).
- D-Alanine <=> Pyruvate. D-Alanine + 2-Oxoglutarate <=> Pyruvate + D-Glutamate (R01148, EC 2.6.1.21). Catalysed by D-alanine transaminase: dat.
- D-Alanine => D-Alanyl-D-alanine. ATP + 2 D-Alanine <=> ADP + Orthophosphate + D-Alanyl-D-alanine (R01150, EC 6.3.2.4). Catalysed by D-alanine-D-alanine ligase: ddlB (NCTC12852_00834).
- D-Alanine <=> Pyruvate. D-Amino acid + Pyruvate <=> 2-Oxo acid + D-Alanine (R01344, EC 2.6.1.21). Catalysed by D-alanine transaminase: dat.
- D-Glutamate => UDP-N-acetylmuramoyl-L-alanyl-D-glutamate. ATP + UDP-N-acetylmuramoyl-L-alanine + D-Glutamate <=> ADP + Orthophosphate + UDP-N-acetylmuramoyl-L-alanyl-D-glutamate (R02783, EC 6.3.2.9). Catalysed by UDP-N-acetylmuramoylalanine--D-glutamate ligase: murD (NCTC12852_00830).
- D-Phenylalanine => Phenylpyruvate. D-Phenylalanine + H2O + Quinone <=> Phenylpyruvate + Ammonia + Hydroquinone (R01374, EC 1.4.5.1). Catalysed by D-amino-acid dehydrogenase: soxB (NCTC12852_02018).
- D-Phenylalanine <=> Phenylpyruvate. D-Phenylalanine + 2-Oxoglutarate <=> Phenylpyruvate + D-Glutamate (R01582, EC 2.6.1.21). Catalysed by D-alanine transaminase: dat.
- LL-2,6-Diaminoheptanedioate <=> meso-2,6-Diaminoheptanedioate (R02735, EC 5.1.1.7). Catalysed by diaminopimelate epimerase: dapF (NCTC12852_00325).
- meso-2,6-Diaminoheptanedioate => L-Lysine. meso-2,6-Diaminoheptanedioate <=> L-Lysine + CO2 (R00451, EC 4.1.1.20). Catalysed by diaminopimelate decarboxylase: lysA_1 (NCTC12852_00768).
- D-Lysine => 6-Amino-2-oxohexanoate. D-Lysine + 2-Oxo acid <=> 6-Amino-2-oxohexanoate + D-Amino acid (R02851, EC 2.6.1.21). Catalysed by D-alanine transaminase: dat.
